A KEGG organism pathway
Organism: Trichoplax adhaerens (placozoan) (Eukaryotes > Animals > other Eumetazoa > Placozoans)
The steps and any description are KEGG's general ones. This genome's genes are matched to them by orthology.

## Reaction sequence 1 (genes listed for only part of it)
1) L-Glutamate => L-Glutamyl-tRNA(Glu). tRNA(Glu) + L-Glutamate + ATP <=> L-Glutamyl-tRNA(Glu) + Diphosphate + AMP (R05578, EC 6.1.1.17). Catalysed by bifunctional glutamyl/prolyl-tRNA synthetase: TRIADDRAFT_54976.
2) L-Glutamyl-tRNA(Glu) => (S)-4-Amino-5-oxopentanoate. Reaction R04109. No gene is listed for this step.
3) (S)-4-Amino-5-oxopentanoate => 5-Aminolevulinate. Reaction R02272. No gene is listed for this step.
4) 5-Aminolevulinate => Porphobilinogen. 2 5-Aminolevulinate <=> Porphobilinogen + 2 H2O (R00036, EC 4.2.1.24). Catalysed by porphobilinogen synthase: TRIADDRAFT_20853, TRIADDRAFT_50678.
5) Porphobilinogen => Hydroxymethylbilane. 4 Porphobilinogen + H2O <=> Hydroxymethylbilane + 4 Ammonia (R00084, EC 2.5.1.61). Catalysed by hydroxymethylbilane synthase: TRIADDRAFT_56012.
6) Hydroxymethylbilane => Uroporphyrinogen III. Reaction R03165. No gene is listed for this step.
7) Uroporphyrinogen III => Coproporphyrinogen III. Uroporphyrinogen III <=> Coproporphyrinogen III + 4 CO2 (R03197, EC 4.1.1.37). Catalysed by uroporphyrinogen decarboxylase: TRIADDRAFT_27497, TRIADDRAFT_27704.
8) Coproporphyrinogen III => Protoporphyrinogen IX. Coproporphyrinogen III + Oxygen <=> Protoporphyrinogen IX + 2 CO2 + 2 H2O (R03220, EC 1.3.3.3). Catalysed by coproporphyrinogen III oxidase: TRIADDRAFT_25736, TRIADDRAFT_50218.
9) Protoporphyrinogen IX => Protoporphyrin. Protoporphyrinogen IX + 3 Oxygen <=> Protoporphyrin + 3 Hydrogen peroxide (R03222, EC 1.3.3.4). Catalysed by protoporphyrinogen/coproporphyrinogen III oxidase: TRIADDRAFT_31028.
10) Protoporphyrin => Heme. Protoporphyrin + Fe2+ <=> Heme + 2 H+ (R00310, EC 4.98.1.1). Catalysed by protoporphyrin/coproporphyrin ferrochelatase: TRIADDRAFT_50124.

## Reaction sequence 2 (genes listed for only part of it)
1) L-Glutamyl-tRNA(Glu) => (S)-4-Amino-5-oxopentanoate. Reaction R04109. No gene is listed for this step.
2) (S)-4-Amino-5-oxopentanoate => 5-Aminolevulinate. Reaction R02272. No gene is listed for this step.
3) 5-Aminolevulinate => Porphobilinogen. Reaction R00036 (TRIADDRAFT_20853, TRIADDRAFT_50678), as in step 4 of reaction sequence 1.
4) Porphobilinogen => Hydroxymethylbilane. Reaction R00084 (TRIADDRAFT_56012), as in step 5 of reaction sequence 1.
5) Hydroxymethylbilane => Uroporphyrinogen III. Reaction R03165. No gene is listed for this step.
6) Uroporphyrinogen III => Coproporphyrinogen III. Reaction R03197 (TRIADDRAFT_27497, TRIADDRAFT_27704), as in step 7 of reaction sequence 1.
7) Coproporphyrinogen III => Coproporphyrin III. Coproporphyrinogen III + 3 Oxygen <=> Coproporphyrin III + 3 Hydrogen peroxide (R04178, EC 1.3.3.15). Catalysed by protoporphyrinogen/coproporphyrinogen III oxidase: TRIADDRAFT_31028.
8) Coproporphyrin III => Fe-coproporphyrin III. Fe-coproporphyrin III + 2 H+ <=> Coproporphyrin III + Fe2+ (R11329, EC 4.99.1.9). Catalysed by protoporphyrin/coproporphyrin ferrochelatase: TRIADDRAFT_50124.
9) Fe-coproporphyrin III => Heme. Reaction R11522. No gene is listed for this step.

## Further reactions
Cob(II)yrinate a,c diamide => Adenosyl cobyrinate a,c diamide. 2 ATP + 2 Cob(II)yrinate a,c diamide + [Reduced NADPH---hemoprotein reductase] <=> 2 Triphosphate + 2 Adenosyl cobyrinate a,c diamide + [Oxidized NADPH---hemoprotein reductase] (R12184, EC 2.5.1.17). Catalysed by cob(I)alamin adenosyltransferase: TRIADDRAFT_32318.
Glycine => 5-Aminolevulinate. Succinyl-CoA + Glycine <=> 5-Aminolevulinate + CoA + CO2 (R00830, EC 2.3.1.37). Catalysed by 5-aminolevulinate synthase: TRIADDRAFT_55298.
Cob(I)yrinate a,c diamide => Adenosyl cobyrinate a,c diamide. Cob(I)yrinate a,c diamide + ATP <=> Adenosyl cobyrinate a,c diamide + Triphosphate (R05220, EC 2.5.1.17). Catalysed by cob(I)alamin adenosyltransferase: TRIADDRAFT_32318.
Uroporphyrinogen I => Coproporphyrinogen I. Uroporphyrinogen I <=> Coproporphyrinogen I + 4 CO2 (R04972, EC 4.1.1.37). Catalysed by uroporphyrinogen decarboxylase: TRIADDRAFT_27497, TRIADDRAFT_27704.
Fe2+ => Fe3+. Oxygen + 4 Fe2+ + 4 H+ <=> 4 Fe3+ + 2 H2O (R00078, EC 1.16.3.1). Catalysed by ferritin heavy chain: TRIADDRAFT_37648, TRIADDRAFT_37874; frataxin: TRIADDRAFT_23043.
Bilirubin => Bilirubin beta-diglucuronide. 2 UDP-glucuronate + Bilirubin <=> 2 UDP + Bilirubin beta-diglucuronide (R02389, EC 2.4.1.17). Catalysed by glucuronosyltransferase: TRIADDRAFT_13360, TRIADDRAFT_2130, TRIADDRAFT_22133, TRIADDRAFT_22929, TRIADDRAFT_30811, TRIADDRAFT_54143, TRIADDRAFT_54723, TRIADDRAFT_54724, TRIADDRAFT_54725, TRIADDRAFT_54728, TRIADDRAFT_56620, TRIADDRAFT_62079.
Heme => Cytochrome c. Cytochrome c <=> Apocytochrome c + Heme (R02480, EC 4.4.1.17). Catalysed by cytochrome c heme-lyase: TRIADDRAFT_28549.
Heme => Heme O. Heme + H2O + trans,trans-Farnesyl diphosphate <=> Heme O + Diphosphate (R07411, EC 2.5.1.141). Catalysed by heme o synthase: TRIADDRAFT_34046.
Heme O => Heme A. Heme O + H2O + 2 Acceptor <=> Heme A + 2 Reduced acceptor (R07412, EC 1.17.99.9). Catalysed by heme a synthase: TRIADDRAFT_32984.
Cob(I)alamin => Cobamide coenzyme. ATP + Cob(I)alamin <=> Triphosphate + Cobamide coenzyme (R01492, EC 2.5.1.17). Catalysed by cob(I)alamin adenosyltransferase: TRIADDRAFT_32318.
Cobinamide => Adenosyl cobinamide. ATP + Cobinamide <=> Triphosphate + Adenosyl cobinamide (R07268, EC 2.5.1.17). Catalysed by cob(I)alamin adenosyltransferase: TRIADDRAFT_32318.

Name of this pathway: Porphyrin metabolism - Trichoplax adhaerens (placozoan)
KEGG pathway tad00860
Class: Metabolism > Metabolism of cofactors and vitamins
